Sulfate assimilation in Dicaeum eximium

Class: Sulfur metabolism. Proteins placed by automatic annotation (unreviewed entries).

Other members. Genes: Papss2 (DICEXI_R14284, A0A7K9JK37), Papss1 (DICEXI_R04106, A0A7K9JYC8)
